Organism: Spirodela polyrhiza
Source: MapMan bin assignment (PLAZA 5.0)

Genes assigned to this bin (3):
- Spipo1G0065200
- Spipo4G0114200
- Spipo9G0041000

MapMan bin: RNA processing > RNA chaperone activities > RNA chaperone (CSP)
Identifier: 16.7.1
Parent bin: RNA processing > RNA chaperone activities
